Nucleotide Metabolism in bacterium A52C2
Subsystem of EMBL GEMs bacterium A52C2, a genome-scale metabolic model of bacterium A52C2. It holds 3 reactions and 3 genes.
The model file names no subsystems; reactions are grouped by the subsystem or pathway that their identifiers have in BiGG, VMH, KEGG or MetaCyc, so a group may be only a fragment of its pathway.

- AMP + Inorganic triphosphate <-> ADP + Diphosphate in the cytosol. Adenylate kinase (Inorganic triphosphate) (EC 2.7.4.3), encoded by WP_092497371.1.
- ATP + Ammonium + UTP -> ADP + CTP + 2 H+ + Phosphate in the cytosol. CTP synthase  NH3 (EC 6.3.4.2), encoded by WP_092498755.1.
- H+ + H2O + 5-Methylcytosine <-> Ammonium + Thymine in the cytosol. 5-Methylcytosine aminohydrolase (EC 3.5.4.1), encoded by WP_092494711.1.